AGORA2 Staphylococcus vitulinus F1028: Pyrimidine catabolism
Organism: Staphylococcus vitulinus F1028
11 reactions and 8 genes.

1. dCMP deaminase irreversible (DCMPDAi)
   dCMP + H2O + H+ => dUMP + Ammonium  (cytosol)
   Genes: g.25042.CDS.817

2. dCTP aminohydrolase (dUMP-forming) (DCTPAH)
   dCTP + 2 H2O => dUMP + Ammonium + Diphosphate  (cytosol)
   Genes: g.25042.CDS.578

3. Deoxycytidine Deaminase (DCYTD), EC 3.5.4.5
   Deoxycytidine + H2O + H+ => Deoxyuridine + Ammonium  (cytosol)
   Genes: g.25042.CDS.578 or g.25042.CDS.1459

4. Dihydropyrimidinase (5, 6-Dihydrouracil) (DHPM1), EC 3.5.2.2
   5,6-dihydrouracil + H2O => N-carbamoyl-beta-alaninate + H+  (cytosol)
   Genes: g.25042.CDS.1496

5. DUTP Diphosphatase (DUTPDP), EC 3.6.1.-, 3.6.1.23, 3.6.1.9
   dUTP + H2O => dUMP + H+ + Diphosphate  (cytosol)
   Genes: g.25042.CDS.2151 or g.25042.CDS.1109

6. 5, 6-Dihydrouracil:NAD+ Oxidoreductase (r0236), EC 1.3.1.1
   5,6-dihydrouracil + NAD+ => H+ + NADH + uracil  (cytosol)
   Genes: g.25042.CDS.964

7. Pyrimidine-Nucleoside Phosphorylase (Uracil) (PYNP2r), EC 2.4.2.2, 2.4.2.3
   phosphate + Uridine <=> alpha-D-Ribose 1-phosphate + uracil  (cytosol)
   Genes: g.25042.CDS.1852

8. pyrimidine nucleoside phosphorylase cytosine (PYNP1r), EC 2.4.2.2
   cytosine + alpha-D-Ribose 1-phosphate <=> Cytidine + phosphate  (cytosol)
   Genes: g.25042.CDS.1852

9. Cytidine Deaminase (CYTD), EC 3.5.4.5
   Cytidine + H2O + H+ => Ammonium + Uridine  (cytosol)
   Genes: g.25042.CDS.578 or g.25042.CDS.1459

10. 5, 6-Dihydrothymine:NAD+ Oxidoreductase (r0330), EC 1.3.1.1
   H+ + NADH + Thymine => 5,6-dihydrothymine + NAD+  (cytosol)
   Genes: g.25042.CDS.964

11. Dihydropyrimidinase (Dihydrothymine) (DHPM2), EC 3.5.2.2
   5,6-dihydrothymine + H2O => 3-Ureidoisobutyrate + H+  (cytosol)
   Genes: g.25042.CDS.1496

Genes: g.25042.CDS.578, g.25042.CDS.1459, g.25042.CDS.817, g.25042.CDS.1496, g.25042.CDS.2151, g.25042.CDS.1109, g.25042.CDS.1852, g.25042.CDS.964